Glycine, serine and threonine metabolism - Serratia grimesii
KEGG pathway sgri00260
Organism: Serratia grimesii (Prokaryotes > Bacteria > Enterobacteria > Serratia)
Projected from a reference pathway through KEGG orthologs, so not all of it need apply to this organism.
Only part of this genome's gene assignments is listed here.
Class: Metabolism > Amino acid metabolism

[Threonine biosynthesis, aspartate => homoserine => threonine (module M00018, complete in this genome)]
1) L-Aspartate => 4-Phospho-L-aspartate. ATP + L-Aspartate <=> ADP + 4-Phospho-L-aspartate (R00480, EC 2.7.2.4). Catalysed by aspartate kinase: lysC (SGBXF1_04425); bifunctional aspartokinase / homoserine dehydrogenase 1: thrA (SGBXF1_00622); bifunctional aspartokinase / homoserine dehydrogenase 2: metL (SGBXF1_04692).
2) 4-Phospho-L-aspartate => L-Aspartate 4-semialdehyde. L-Aspartate 4-semialdehyde + Orthophosphate + NADP+ <=> 4-Phospho-L-aspartate + NADPH + H+ (R02291, EC 1.2.1.11). Catalysed by aspartate-semialdehyde dehydrogenase: asd (SGBXF1_04584).
3) L-Aspartate 4-semialdehyde <=> L-Homoserine. L-Homoserine + NAD+ <=> L-Aspartate 4-semialdehyde + NADH + H+ (R01773, EC 1.1.1.3). Catalysed by bifunctional aspartokinase / homoserine dehydrogenase 1: thrA; bifunctional aspartokinase / homoserine dehydrogenase 2: metL. Alternatively: L-Homoserine + NADP+ <=> L-Aspartate 4-semialdehyde + NADPH + H+ (R01775, EC 1.1.1.3). Catalysed by bifunctional aspartokinase / homoserine dehydrogenase 1: thrA; bifunctional aspartokinase / homoserine dehydrogenase 2: metL.
4) L-Homoserine => O-Phospho-L-homoserine. ATP + L-Homoserine <=> ADP + O-Phospho-L-homoserine (R01771, EC 2.7.1.39). Catalysed by homoserine kinase: thrB (SGBXF1_00623).
5) O-Phospho-L-homoserine => L-Threonine. O-Phospho-L-homoserine + H2O <=> L-Threonine + Orthophosphate (R01466, EC 4.2.3.1). Catalysed by threonine synthase: thrC (SGBXF1_00624).

[Serine biosynthesis, glycerate-3P => serine (module M00020, complete in this genome)]
1) 3-Phospho-D-glycerate <=> 3-Phosphonooxypyruvate. 3-Phospho-D-glycerate + NAD+ <=> 3-Phosphonooxypyruvate + NADH + H+ (R01513, EC 1.1.1.95). Catalysed by D-3-phosphoglycerate dehydrogenase / 2-oxoglutarate reductase: serA (SGBXF1_04023).
2) 3-Phosphonooxypyruvate <=> O-Phospho-L-serine. O-Phospho-L-serine + 2-Oxoglutarate <=> 3-Phosphonooxypyruvate + L-Glutamate (R04173, EC 2.6.1.52). Catalysed by phosphoserine aminotransferase: serC (SGBXF1_01671).
3) O-Phospho-L-serine => L-Serine. O-Phospho-L-serine + H2O <=> L-Serine + Orthophosphate (R00582, EC 3.1.3.3). Catalysed by phosphoserine phosphatase: serB_1 (SGBXF1_00604).

[Betaine biosynthesis, choline => betaine (module M00555, complete in this genome)]
1) Choline => Betaine aldehyde. Choline + Acceptor <=> Betaine aldehyde + Reduced acceptor (R01025, EC 1.1.99.1). Catalysed by choline dehydrogenase: betA_1 (SGBXF1_01482), betA_2 (SGBXF1_04153).
2) Betaine aldehyde => Betaine. Betaine aldehyde + NAD+ + H2O <=> Betaine + NADH + 2 H+ (R02565, EC 1.2.1.8). Catalysed by betaine-aldehyde dehydrogenase: betB_2 (SGBXF1_01481). Alternatively: Betaine aldehyde + NADP+ + H2O <=> Betaine + NADPH + 2 H+ (R02566, EC 1.2.1.8). Catalysed by betaine-aldehyde dehydrogenase: betB_2.

[Glycine cleavage system (module M00621, complete in this genome)]
1) Glycine + Lipoylprotein <=> [Protein]-S8-aminomethyldihydrolipoyllysine + CO2 (R03425, EC 1.4.4.2). Catalysed by glycine cleavage system P protein (glycine dehydrogenase): gcvP_1 (SGBXF1_04014), gcvP_2 (SGBXF1_04147).
2) [Protein]-S8-aminomethyldihydrolipoyllysine + Tetrahydrofolate <=> Dihydrolipoylprotein + 5,10-Methylenetetrahydrofolate + Ammonia (R04125, EC 2.1.2.10). Catalysed by glycine cleavage system T protein (aminomethyltransferase): gcvT_1 (SGBXF1_04016), gcvT_2 (SGBXF1_04148).
3) Dihydrolipoylprotein => Lipoylprotein. Dihydrolipoylprotein + NAD+ <=> Lipoylprotein + NADH + H+ (R03815, EC 1.8.1.4). Catalysed by dihydrolipoyl dehydrogenase: lpdA (SGBXF1_04107), lpd (SGBXF1_04683).
4) From the substrate of step 2: Glycine + Tetrahydrofolate => Ammonia + 5,10-Methylenetetrahydrofolate. Glycine + Tetrahydrofolate + NAD+ <=> 5,10-Methylenetetrahydrofolate + Ammonia + CO2 + NADH + H+ (R01221, EC 1.4.1.27). Catalysed by glycine cleavage system P protein (glycine dehydrogenase): gcvP_1, gcvP_2; dihydrolipoyl dehydrogenase: lpdA, lpd; glycine cleavage system T protein (aminomethyltransferase): gcvT_1, gcvT_2; glycine cleavage system H protein: gcvH_1 (SGBXF1_04015), gcvH_2 (SGBXF1_04146).

[Cysteine biosynthesis, homocysteine + serine => cysteine (module M00338, complete in this genome)]
1) L-Serine + L-Homocysteine => L-Cystathionine. L-Serine + L-Homocysteine <=> L-Cystathionine + H2O (R01290, EC 4.2.1.22). Catalysed by cystathionine beta-synthase: cbs (SGBXF1_01602).
2) L-Cystathionine <=> L-Cysteine. L-Cystathionine + H2O <=> L-Cysteine + Ammonia + 2-Oxobutanoate (R01001, EC 4.4.1.1). Catalysed by cystathionine gamma-lyase: metC_1 (SGBXF1_01601).

[Further reactions]
  L-Aspartate 4-semialdehyde => L-2,4-Diaminobutanoate. L-Glutamate + L-Aspartate 4-semialdehyde <=> 2-Oxoglutarate + L-2,4-Diaminobutanoate (R06977, EC 2.6.1.76). Catalysed by diaminobutyrate-2-oxoglutarate transaminase: dat (SGBXF1_02444).
  Glycine <=> L-Serine. 5,10-Methylenetetrahydrofolate + Glycine + H2O <=> Tetrahydrofolate + L-Serine (R00945, EC 2.1.2.1). Catalysed by glycine hydroxymethyltransferase: glyA (SGBXF1_03703).
  L-Serine => Pyruvate. L-Serine <=> Pyruvate + Ammonia (R00220, EC 4.3.1.17, 4.3.1.19). Catalysed by L-serine dehydratase: sdaB (SGBXF1_01604), sdaA (SGBXF1_02859); threonine dehydratase: tdcB_1 (SGBXF1_00054), psdht (SGBXF1_01613), ilvA (SGBXF1_04665).
  L-2,4-Diaminobutanoate => 1,3-Diaminopropane. L-2,4-Diaminobutanoate <=> 1,3-Diaminopropane + CO2 (R07650, EC 4.1.1.86). Catalysed by L-2,4-diaminobutyrate decarboxylase: ddc_1 (SGBXF1_02443).
  L-Threonine <=> Glycine. L-Threonine <=> Glycine + Acetaldehyde (R00751, EC 4.1.2.48). Catalysed by threonine aldolase: ltaE (SGBXF1_01638).
  Glycine <=> L-2-Amino-3-oxobutanoic acid. Acetyl-CoA + Glycine <=> CoA + L-2-Amino-3-oxobutanoic acid (R00371, EC 2.3.1.29). Catalysed by glycine C-acetyltransferase: kbl (SGBXF1_04731).
  Glycine <=> L-Allothreonine. L-Allothreonine <=> Glycine + Acetaldehyde (R06171, EC 4.1.2.48). Catalysed by threonine aldolase: ltaE.
  L-Allothreonine => L-2-Amino-3-oxobutanoic acid. L-Allothreonine + NADP+ <=> L-2-Amino-3-oxobutanoic acid + NADPH + H+ (R10851, EC 1.1.1.381). Catalysed by 3-hydroxy acid dehydrogenase / malonic semialdehyde reductase: ydfG (SGBXF1_02323).
  L-Threonine => 2-Oxobutanoate. L-Threonine <=> 2-Oxobutanoate + Ammonia (R00996, EC 4.3.1.19). Catalysed by threonine dehydratase: tdcB_1, psdht, ilvA.
  L-Threonine => L-2-Amino-3-oxobutanoic acid. L-Threonine + NAD+ <=> L-2-Amino-3-oxobutanoic acid + NADH + H+ (R01465, EC 1.1.1.103). Catalysed by threonine 3-dehydrogenase: tdh (SGBXF1_04730).
  D-Serine <=> Pyruvate. D-Serine <=> Pyruvate + Ammonia (R00221, EC 4.3.1.18). Catalysed by D-serine dehydratase: dsdA (SGBXF1_02529).
  L-Serine => L-Cysteine. L-Serine + Hydrogen sulfide <=> L-Cysteine + H2O (R00891, EC 4.2.1.22). Catalysed by cystathionine beta-synthase: cbs.
  L-Serine => Phosphatidylserine. CDP-diacylglycerol + L-Serine <=> CMP + Phosphatidylserine (R01800, EC 2.7.8.8). Catalysed by CDP-diacylglycerol---serine O-phosphatidyltransferase: pssA (SGBXF1_03856).
  L-Serine => L-Tryptophan. L-Serine + Indoleglycerol phosphate <=> L-Tryptophan + D-Glyceraldehyde 3-phosphate + H2O (R02722, EC 4.2.1.20). Catalysed by tryptophan synthase alpha chain: trpA (SGBXF1_02721).
  D-Glycerate <=> Hydroxypyruvate. D-Glycerate + NAD+ <=> Hydroxypyruvate + NADH + H+ (R01388, EC 1.1.1.81). Catalysed by glyoxylate/hydroxypyruvate/2-ketogluconate reductase: ghrB_1 (SGBXF1_00062); glyoxylate/hydroxypyruvate reductase: ghrA (SGBXF1_01952).
  D-Glycerate <=> Hydroxypyruvate. D-Glycerate + NADP+ <=> Hydroxypyruvate + NADPH + H+ (R01392, EC 1.1.1.79, 1.1.1.81). Catalysed by glyoxylate/hydroxypyruvate/2-ketogluconate reductase: ghrB_1; glyoxylate/hydroxypyruvate reductase: ghrA.
  D-Glycerate => 2-Phospho-D-glycerate. D-Glycerate + ATP <=> 2-Phospho-D-glycerate + ADP (R08572, EC 2.7.1.165). Catalysed by glycerate 2-kinase: garK (SGBXF1_01061).
  2-Phospho-D-glycerate <=> 3-Phospho-D-glycerate (R01518, EC 5.4.2.11, 5.4.2.12). Catalysed by 2,3-bisphosphoglycerate-dependent phosphoglycerate mutase: gpmA (SGBXF1_01227); 2,3-bisphosphoglycerate-independent phosphoglycerate mutase: gpmI (SGBXF1_04727); 2,3-bisphosphoglycerate-dependent phosphoglycerate mutase: pspA_1 (SGBXF1_00617).

[Modules complete in this genome]
  Serine biosynthesis, glycerate-3P => serine (M00020)
  Cysteine biosynthesis, homocysteine + serine => cysteine (M00338)
  Threonine biosynthesis, aspartate => homoserine => threonine (M00018)
  Betaine biosynthesis, choline => betaine (M00555)
  Glycine cleavage system (M00621)
